KDO(2)-lipid A biosynthesis in Lysobacter silvisoli

Class: Glycolipid biosynthesis. Proteins placed by automatic annotation (unreviewed entries).

Sub-pathway: KDO(2)-lipid A from CMP-3-deoxy-D-manno-octulosonate and lipid IV(A)
Step 3 of 4: Kdo2-lipid IVA acyltransferase (EC 2.3.1.241). Genes: lpxL (DX914_18145, A0A371JX20)
  an alpha-Kdo-(2->4)-alpha-Kdo-(2->6)-lipid IVA + a fatty acyl-[ACP] = an alpha-Kdo-(2->4)-alpha-Kdo-(2->6)-(acyl)-lipid IVA + holo-[ACP] [RHEA:69396]

Not placed at a step:
Other members. Genes: acpP (DX914_01940, A0A371K246)
